Tyrosine metabolism in Actinomadura flavalba DSM 45200
Subsystem of EMBL GEMs Actinomadura flavalba DSM 45200, a genome-scale metabolic model of Actinomadura flavalba DSM 45200. It holds 7 reactions and 7 genes.
The model file names no subsystems; reactions are grouped by the subsystem or pathway that their identifiers have in BiGG, VMH, KEGG or MetaCyc, so a group may be only a fragment of its pathway.

1. 4 Hydroxyphenylpyruvateoxygen oxidoreductase (34HPPOR), EC 1.13.11.27
   3-(4-Hydroxyphenyl)pyruvate + O2 → CO2 + Homogentisate  (cytosol)
   Genes: WP_018653055.1

2. Homogentisateoxygen 1 2 oxidoreductase  decyclizing (HGNTOR), EC 1.13.11.5
   O2 + Homogentisate → H+ + 4 Maleylacetoacetate  (cytosol)
   Genes: WP_018654399.1

3. Maleylacetoacetate isomerase (MACACI), EC 5.2.1.2
   4 Maleylacetoacetate → 4 Fumarylacetoacetate  (cytosol)

4. Fumarylacetoacetase (FUMAC), EC 3.7.1.2
   H2O + 4 Fumarylacetoacetate → Acetoacetate + Fumarate + H+  (cytosol)
   Genes: WP_018654401.1

5. 5 carboxymethyl 2 hydroxymuconate delta isomerase (5CM2HMUDI), EC 5.3.3.10
   5-Carboxymethyl-2-hydroxymuconate → 5-Carboxy-2-oxohept-3-enedioate  (cytosol)

6. 2-hydroxyhepta-2,4-diene-1,7-dioate isomerase (HHDDI)
   2-Hydroxyhepta-2-4-dienedioate ⇌ 2-Oxohept-3-ene-1,7-dioate  (cytosol)
   Genes: WP_018655342.1 or WP_018657067.1 or WP_018658436.1

7. 2-oxo-hept-3-ene-1,7-dioate hydratase (OHEDH), EC 4.2.1.-
   H2O + 2-Oxohept-3-ene-1,7-dioate → 2,4-Dihydroxyhept-2-enedioate  (cytosol)
   Genes: WP_018657938.1

Genes: WP_018653055.1, WP_018654401.1, WP_018654399.1, WP_018655342.1, WP_018657067.1, WP_018658436.1, WP_018657938.1